Entner-Doudoroff pathway in Marinobacter nauticus

Class: Carbohydrate metabolism. Proteins placed by automatic annotation (unreviewed entries).

Member: phosphogluconate dehydratase (EC 4.2.1.12). Genes: edd (BEE62_11920, A0A1M2UZG3)
  6-phospho-D-gluconate = 2-dehydro-3-deoxy-6-phospho-D-gluconate + H2O [RHEA:17277]
